Organism: Brassica oleracea var. oleracea
Source: Boleracea_oleraceaCyc enzyme list, placed on PMN pathways by enzyme name (computationally predicted pathway/genome database)

Reaction steps:
1. an acetoacetyl-[acp] + NADPH + H+ => a (3R)-3-hydroxybutanoyl-[acp] + NADP+ (EC 1.1.1.100)
   no enzyme is linked to this step in the database
2. a (3R)-3-hydroxybutanoyl-[acp] => H2O + a (2E)-but-2-enoyl-[acp] (EC 4.2.1.59)
   no enzyme is linked to this step in the database
3. a (2E)-but-2-enoyl-[acp] + NADH + H+ => a butanoyl-[acp] + NAD+ (EC 1.3.1.9)
   enzyme: crotonyl-[acp] reductase, encoded by Bo7g026690
4. a butanoyl-[acp] + a malonyl-[acp] + H+ => a 3-oxohexanoyl-[acp] + CO2 + a soluble [acyl-carrier protein] (EC 2.3.1.179, 2.3.1.41)
   no enzyme is linked to this step in the database
5. a 3-oxohexanoyl-[acp] + NADPH + H+ => a (3R)-3-hydroxyhexanoyl-[acp] + NADP+ (EC 1.1.1.100)
   no enzyme is linked to this step in the database
6. a (3R)-3-hydroxyhexanoyl-[acp] => a (2E)-hex-2-enoyl-[acp] + H2O (EC 4.2.1.59)
   no enzyme is linked to this step in the database
7. a (2E)-hex-2-enoyl-[acp] + NADH + H+ => a hexanoyl-[acp] + NAD+ (EC 1.3.1.9)
   enzyme: trans hex-2-enoyl-[acp]-reductase, encoded by Bo7g026690
8. a hexanoyl-[acp] + a malonyl-[acp] + H+ => a 3-oxooctanoyl-[acp] + CO2 + a soluble [acyl-carrier protein] (EC 2.3.1.179, 2.3.1.41)
   no enzyme is linked to this step in the database
9. a 3-oxooctanoyl-[acp] + NADPH + H+ => a (3R)-3-hydroxyoctanoyl-[acp] + NADP+ (EC 1.1.1.100)
   no enzyme is linked to this step in the database
10. a (3R)-3-hydroxyoctanoyl-[acp] => a (2E)-oct-2-enoyl-[acp] + H2O (EC 4.2.1.59)
   no enzyme is linked to this step in the database
11. a (2E)-oct-2-enoyl-[acp] + NADH + H+ => an octanoyl-[acp] + NAD+ (EC 1.3.1.9)
   enzyme: trans oct-2-enoyl-[acp] reductase, encoded by Bo7g026690
12. an octanoyl-[acp] + a malonyl-[acp] + H+ => a 3-oxodecanoyl-[acp] + CO2 + a soluble [acyl-carrier protein] (EC 2.3.1.179, 2.3.1.41)
   no enzyme is linked to this step in the database
13. a 3-oxodecanoyl-[acp] + NADPH + H+ => a (3R)-3-hydroxydecanoyl-[acp] + NADP+ (EC 1.1.1.100)
   no enzyme is linked to this step in the database
14. a (3R)-3-hydroxydecanoyl-[acp] => a (2E)-dec-2-enoyl-[acp] + H2O (EC 4.2.1.59)
   no enzyme is linked to this step in the database
15. a (2E)-dec-2-enoyl-[acp] + NADH + H+ => a decanoyl-[acp] + NAD+ (EC 1.3.1.9)
   no enzyme is linked to this step in the database
16. a decanoyl-[acp] + a malonyl-[acp] + H+ => a 3-oxododecanoyl-[acp] + CO2 + a soluble [acyl-carrier protein] (EC 2.3.1.179, 2.3.1.41)
   no enzyme is linked to this step in the database
17. a 3-oxododecanoyl-[acp] + NADPH + H+ => a (3R)-3-hydroxydodecanoyl-[acp] + NADP+ (EC 1.1.1.100)
   no enzyme is linked to this step in the database
18. a (3R)-3-hydroxydodecanoyl-[acp] => a (2E)-dodec-2-enoyl-[acp] + H2O (EC 4.2.1.59)
   no enzyme is linked to this step in the database
19. a (2E)-dodec-2-enoyl-[acp] + NADH + H+ => a dodecanoyl-[acp] + NAD+ (EC 1.3.1.9)
   enzyme: trans dodec-2-enoyl-[acp] reductase, encoded by Bo7g026690
20. a dodecanoyl-[acp] + a malonyl-[acp] + H+ => a 3-oxotetradecanoyl-[acp] + CO2 + a soluble [acyl-carrier protein] (EC 2.3.1.41, 2.3.1.179)
   no enzyme is linked to this step in the database
21. a 3-oxotetradecanoyl-[acp] + NADPH + H+ => a (3R)-3-hydroxytetradecanoyl-[acp] + NADP+ (EC 1.1.1.100)
   no enzyme is linked to this step in the database
22. a (3R)-3-hydroxytetradecanoyl-[acp] => a (2E)-tetradec-2-enoyl-[acp] + H2O (EC 4.2.1.59)
   no enzyme is linked to this step in the database
23. a (2E)-tetradec-2-enoyl-[acp] + NADH + H+ => a myristoyl-[acp] + NAD+ (EC 1.3.1.9)
   enzyme: trans tetradec-2-enoyl-[acp] reductase, encoded by Bo7g026690
24. a myristoyl-[acp] + a malonyl-[acp] + H+ => a 3-oxohexadecanoyl-[acp] + CO2 + a soluble [acyl-carrier protein] (EC 2.3.1.179, 2.3.1.41)
   no enzyme is linked to this step in the database
25. a 3-oxohexadecanoyl-[acp] + NADPH + H+ => a (3R)-3-hydroxyhexadecanoyl-[acp] + NADP+ (EC 1.1.1.100)
   no enzyme is linked to this step in the database
26. a (3R)-3-hydroxyhexadecanoyl-[acp] => H2O + a (2E)-hexadec-2-enoyl-[acp] (EC 4.2.1.59)
   no enzyme is linked to this step in the database
27. a (2E)-hexadec-2-enoyl-[acp] + NADH + H+ => a palmitoyl-[acp] + NAD+ (EC 1.3.1.9)
   enzyme: trans hexadecenoyl-[acp] reductase, encoded by Bo7g026690
28. a palmitoyl-[acp] + H2O => palmitate + a soluble [acyl-carrier protein] + H+ (EC 3.1.2.14)
   no enzyme is linked to this step in the database
29. palmitate + coenzyme A + ATP => palmitoyl-CoA + diphosphate + AMP (EC 6.2.1.3)
   enzyme: palmitate-CoA ligase, encoded by Bo4g120480, Bo3g060350, Bo4g004700, Bo7g063550, Bo4g165340, Bo1g037210, Bo4g078810, Bo6g083260, Bo9g090940, Bo5g144910, Bo7g111660, Bo3g161980, Bo4g198550, Bo5g076220, Bo2g109060, Bo9g030940, Bo4g004690, Bo7g093680, Bo3g039570, Bo3g084160
30. a dodecanoyl-[acp] + H2O => a soluble [acyl-carrier protein] + laurate + H+ (EC 3.1.2.21)
   no enzyme is linked to this step in the database
   follows step 19
31. laurate + coenzyme A + ATP => lauroyl-CoA + diphosphate + AMP (EC 6.2.1.2, 6.2.1.3)
   no enzyme is linked to this step in the database

Genes (21): Bo7g026690, Bo4g120480, Bo3g060350, Bo4g004700, Bo7g063550, Bo4g165340, Bo1g037210, Bo4g078810, Bo6g083260, Bo9g090940, Bo5g144910, Bo7g111660, Bo3g161980, Bo4g198550, Bo5g076220, Bo2g109060, Bo9g030940, Bo4g004690, Bo7g093680, Bo3g039570, Bo3g084160

The pathway described above is: palmitate biosynthesis II (bacteria and plants)

Identifier: PWY-5971
Synonyms: palmitate biosynthesis II (bacteria and plant cytoplasm)
Pathway class: Palmitate Biosynthesis
Part of: superpathway of fatty acid biosynthesis II (plant)
Linked pathways: an acetoacetyl-[acp] -> fatty acid biosynthesis initiation I; an octanoyl-[acp] -> lipoate biosynthesis and incorporation I; a (2E)-dec-2-enoyl-[acp] -> (5Z)-dodecenoate biosynthesis I; a (3R)-3-hydroxytetradecanoyl-[acp] -> lipid IVA biosynthesis
Evidence in the reference record: experimental

Summary (from the reference record of this pathway):
Palmitate is one of the most common saturated fatty acids found in animals and plants. It was discovered by Edmond Frémy in 1840 in saponified palm oil, of which it is a major component, and was named "palmitique". Palmitate is synthesized by stepwise condensation of C2 units to a growing acyl chain. Each elongation cycle results in the addition of two carbons to the acyl chain, and consists of four separate reactions. The first step is the condensation of a C2 unit with the nascent [acp]-bound acyl, forming a beta-ketoacyl-[acp] and CO2. This step is followed by reduction to a (3R)-3-hydroxyacyl-[acp], dehydration to a trans-delta2-enoyl-acyl-[acp], and a final reduction to form the elongated fatty acid-[acp]. This chain of event repeats itself several times, until the final product, palmitoyl-[acp], is formed. In plants, condensing enzyme KASI catalyzes the elongation cycle from C4 to C16 carbon length, and uses malonyl-ACP as the donor of C2 units. On the other hand, animals and lower eukaryotes such as yeast use malonyl-CoA as the C2 donor. Palmitoyl-[acp] is further extended to stearoyl-[acp] (see stearate biosynthesis II (bacteria and plants)) by condensing enzyme KASII. Additional specific condensing enzymes are required for further chain elongation to synthesize very long chain fatty acids (see very long chain fatty acid biosynthesis I).
